Organism: Homo sapiens

Components:
- TRIM23 (E3 ubiquitin-protein ligase TRIM23, UniProt P36406)
- SET (Protein SET, UniProt Q01105)
- FAM111B (Serine protease FAM111B, UniProt Q6SJ93)
- UBN2 (Ubinuclein-2, UniProt Q6ZU65)
- BCAN (Brevican core protein, UniProt Q96GW7)
- REPIN1 (DNA-binding protein REPIN1, UniProt Q9BWE0)
- ZBTB21 (Zinc finger and BTB domain-containing protein 21, UniProt Q9ULJ3)

hu.MAP: huMAP3_11745.1
Evidence: machine learning method evidence used in automatic assertion (ECO:0008004)

Complex: Predicted complex BCAN-FAM111B-REPIN1-SET and others
Complex Portal accession: CPX-15115